Organism: Chenopodium quinoa
Source: MapMan bin assignment (MapMan store resource 546)

Genes assigned to this bin (2):
- aur62033850-ra
- aur62041683-ra

MapMan bin: Cytoskeleton organisation > plastid movement > actin filament reorganisation factor (JAC1)
Identifier: 20.5.6
Parent bin: Cytoskeleton organisation > plastid movement
